Glycerolipid metabolism - Arcanobacterium phocisimile
KEGG pathway apho00561
Organism: Arcanobacterium phocisimile (Prokaryotes > Bacteria > Actinomycetota > Arcanobacterium)
The steps and any description are KEGG's general ones. This genome's genes are matched to them by orthology.
Class: Metabolism > Lipid metabolism

Reactions
1-Acyl-sn-glycerol 3-phosphate => Phosphatidate. Phosphatidate + CoA <=> 1-Acyl-sn-glycerol 3-phosphate + Acyl-CoA (R02241, EC 2.3.1.51). Catalysed by 1-acyl-sn-glycerol-3-phosphate acyltransferase: JTE88_05530, JTE88_08030.
sn-Glycerol 3-phosphate => Glycerol. sn-Glycerol 3-phosphate + H2O <=> Glycerol + Orthophosphate (R00841, EC 3.1.3.21). Catalysed by glycerol-1-phosphatase: JTE88_04840.
Glycerol => sn-Glycerol 3-phosphate. ATP + Glycerol <=> ADP + sn-Glycerol 3-phosphate (R00847, EC 2.7.1.30). Catalysed by glycerol kinase: glpK (JTE88_01310).
Glycerone => Glycerone phosphate. Phosphoenolpyruvate + Glycerone <=> Pyruvate + Glycerone phosphate (R01012, EC 2.7.1.121). Catalysed by phosphoenolpyruvate---glycerone phosphotransferase subunit DhaL: dhaL (JTE88_02760); phosphoenolpyruvate---glycerone phosphotransferase subunit DhaM: dhaM (JTE88_05720).
